# Redox homeostasis > glutathione-based redox regulation

Organism: Ceratophyllum demersum
Source: MapMan bin assignment (PLAZA 5.0)

Redox homeostasis > glutathione-based redox regulation > glutathione biosynthesis (3):
- CDE02G2107
- CDE09G0774
- CDE11G0240

Redox homeostasis > glutathione-based redox regulation > glutathione degradation (6):
CDE04G0577, CDE04G1916, CDE04G2060, CDE06G0423, CDE07G0097, CDE07G2057

Redox homeostasis > glutathione-based redox regulation > glutathione S-transferase activities (15):
- CDE01G0313
- CDE01G0494
- CDE02G1578
- CDE02G4517
- CDE04G1228
- CDE05G0027
- CDE08G0178
- CDE08G0572
- CDE08G0650
- CDE08G0796
- CDE08G0957
- CDE08G1046
- CDE09G1124
- CDE11G0612
- CDE11G0658

Identifier: 10.3
Parent bin: Redox homeostasis
Child terms with annotated genes: Redox homeostasis > glutathione-based redox regulation > glutathione biosynthesis (3); Redox homeostasis > glutathione-based redox regulation > glutathione degradation (6); Redox homeostasis > glutathione-based redox regulation > glutathione S-transferase activities (15)
